Cellular respiration > tricarboxylic acid cycle > succinate dehydrogenase complex > assembly > flavinylation factor (SDHAF2)
Davidia involucrata, MapMan bin assignment (PLAZA 5.0)

Identifier: 2.3.6.2.1
Parent bin: Cellular respiration > tricarboxylic acid cycle > succinate dehydrogenase complex > assembly

Genes assigned to this bin (1):
- Dinv13708
